Pathway: Sphingolipid metabolism - Fontisphaera persica
KEGG pathway fpes00600
Organism: Fontisphaera persica (Prokaryotes > Bacteria > Verrucomicrobiota > Fontisphaera)
The steps and any description are KEGG's general ones. This genome's genes are matched to them by orthology.
Class: Metabolism > Lipid metabolism

Reactions
- Palmitoyl-CoA => 3-Dehydrosphinganine. Palmitoyl-CoA + L-Serine <=> 3-Dehydrosphinganine + CoA + CO2 (R01281, EC 2.3.1.50). Catalysed by serine palmitoyltransferase: NXS98_00060.
- 3-Dehydrosphinganine => Oxidized ceramide. 3-Dehydrosphinganine + Acyl-CoA <=> Oxidized ceramide + CoA (R13552, EC 2.3.1.-). Catalysed by bacterial ceramide synthase: NXS98_12450.
- Oxidized ceramide <=> Dihydroceramide (R13564, EC 1.-.-.-). Catalysed by ceramide reductase: NXS98_00065.
- Digalactosylceramide => Galactosylceramide. Digalactosylceramide + H2O <=> Galactosylceramide + D-Galactose (R04019, EC 3.2.1.22). Catalysed by alpha-galactosidase: NXS98_14530.
- GM4 => Galactosylceramide. Galactosylceramide + N-Acetylneuraminate <=> GM4 + H2O (R04018, EC 3.2.1.18). Catalysed by sialidase-1: NXS98_01420.
- alpha-D-Galactosyl-(1->4)-beta-D-galactosyl-(1->4)-beta-D-glucosyl-(1<->1)-ceramide => Lactosylceramide. alpha-D-Galactosyl-(1->4)-beta-D-galactosyl-(1->4)-beta-D-glucosyl-(1<->1)-ceramide + H2O <=> D-Galactose + Lactosylceramide (R03618, EC 3.2.1.22). Catalysed by alpha-galactosidase: NXS98_14530.
- GM3 => Lactosylceramide. Lactosylceramide + N-Acetylneuraminate <=> GM3 + H2O (R03491, EC 3.2.1.18). Catalysed by sialidase-1: NXS98_01420.
